Abscisic acid (ABA) mediated signaling

Organism: Setaria italica
Source: Plant Reactome R-SIT-3899351; GO: abscisic acid-activated signaling pathway (GO:0009738)

Inferred computationally, by protein orthology, from the curated rice pathway; names of forms and residue numbers follow that pathway's proteins.

Parent pathway: ABA biosynthesis and mediated signaling; Response to Drought; HSFA7/ HSFA6B-regulatory network-induced by drought and ABA.; Response to salinity

Steps (the source gives no order; links and order are inferred where one step's product is used by another):

Step 1: SnRK2 + ATP => phospho-SnRK2 + ADP
Equation: ATP + SnRK2 → ADP + phospho-SnRK2
Takes place in: cytosol
Catalyst: SnRK2, protein kinase activity
Where:
  SnRK2 = any of LOC101772001, LOC101758084
  phospho-SnRK2 = any of phospho-SETIT_022378mg (LOC101772001), phospho-SETIT_036309mg (LOC101758084), phospho-SETIT_036283mg (LOC101752819)
  phospho-SETIT_022378mg (LOC101772001): with phosphorylated residue
  phospho-SETIT_036309mg (LOC101758084): with phosphorylated residue
  phospho-SETIT_036283mg (LOC101752819): with phosphorylated residue
Next: step 3

Step 2: CPK6-like + 6 Ca++ -> activated CPK6-like
Equation: 4 Ca2+ + CPK6 like → Activated CPK6 like
Takes place in: cytosol
Inhibited by: PP2C
Where:
  CPK6 like = any of LOC101771161, LOC101770198
  Activated CPK6 like = complex of 4 Ca2+, CPK6 like
  PP2C = any of LOC101766228, LOC101769449, LOC101768564, LOC101753735, LOC101760787
Next: step 3

Step 3: SLAC1-like + ATP => phospho-SLAC1-like + ATP
Equation: ATP [cytosol] + LOC101784383 [plasma membrane] → ADP [cytosol] + phospho-SETIT_009704mg (LOC101784383) [plasma membrane]
Catalyst: phospho-SnRK2 [cytosol], protein kinase activity
Activators (+): Activated CPK6 like [cytosol]
Where:
  phospho-SETIT_009704mg (LOC101784383): with phosphorylated residue

Step 4: PP2C and SAPK8 form an PP2C:SAPK8 complex
Equation: PP2C + SnRK2 → PP2C:SnRK2 heterodimer
Takes place in: cytosol
Where:
  PP2C:SnRK2 heterodimer = complex of PP2C, SnRK2

Step 5: KAT1-like + ATP -> phospho-KAT1-like + ADP
Equation: LOC101784878 [plasma membrane] + ATP [cytosol] → ADP [cytosol] + phospho-SETIT_016455mg (LOC101784878) [plasma membrane]
Where:
  phospho-SETIT_016455mg (LOC101784878): with phosphorylated residue

Genes (12): LOC101752819, LOC101753735, LOC101758084, LOC101760787, LOC101766228, LOC101768564, LOC101769449, LOC101770198, LOC101771161, LOC101772001, LOC101784383, LOC101784878